Organism: Cylicostephanus goldi. Proteins placed by automatic annotation (unreviewed entries).

Other members. Genes: CGOC_LOCUS10673 (A0A3P7QAU8)

Pathway: dTTP biosynthesis (pyrimidine metabolism) in Cylicostephanus goldi.
